# External stimuli response > virus

Organism: Oryza sativa Japonica Group
Source: MapMan bin assignment (MapMan store resource 541)

External stimuli response > virus > virus movement (4):
- LOC4330646 (plasmodesmata-located protein 6)
- LOC4336522 (cysteine-rich repeat secretory protein 15)
- LOC4340662 (plasmodesmata-located protein 6)
- LOC_Os02g43000

External stimuli response > virus > tobamovirus multiplication (9):
LOC4329014 LOC4330339 LOC4330631 LOC4331431 LOC4331969 LOC4342176 LOC4345165 LOC4349243 LOC9271241

External stimuli response > virus > virus infection (2):
LOC4342361, LOC4331186

Identifier: 26.11
Parent bin: External stimuli response
Child terms with annotated genes: External stimuli response > virus > virus movement (4); External stimuli response > virus > tobamovirus multiplication (9); External stimuli response > virus > virus infection (2)
